Organism: Chryseobacterium taeanense. Proteins placed by automatic annotation (unreviewed entries).

Sub-pathway: UDP-alpha-D-glucuronate from UDP-alpha-D-glucose
Step 1 of 1: UDP-glucose 6-dehydrogenase (EC 1.1.1.22). Genes: SAMN05421846_103255 (A0A1G8H578)
  UDP-alpha-D-glucose + 2 NAD(+) + H2O = UDP-alpha-D-glucuronate + 2 NADH + 3 H(+) [RHEA:23596]

Pathway: UDP-alpha-D-glucuronate biosynthesis (nucleotide-sugar biosynthesis) in Chryseobacterium taeanense.
